Organism: Mycobacterium seoulense. Proteins placed by automatic annotation (unreviewed entries).

Sub-pathway: S-adenosyl-L-methionine from L-methionine
Step 1 of 1: methionine adenosyltransferase (EC 2.5.1.6). Genes: metK (MSEO_08520, A0A7I7NUQ1)
  L-methionine + ATP + H2O = S-adenosyl-L-methionine + phosphate + diphosphate [RHEA:21080]

Pathway: S-adenosyl-L-methionine biosynthesis (amino-acid biosynthesis) in Mycobacterium seoulense.
